Pathway: Vitamin B6 metabolism - Marmota marmota marmota (Alpine marmot)
KEGG pathway mmma00750
Organism: Marmota marmota marmota (Alpine marmot) (Eukaryotes > Animals > Mammals > Rodents)
Genes are placed on KEGG's reference pathway by orthology. The organism may not use every step.
Class: Metabolism > Metabolism of cofactors and vitamins

Reactions
  2-Oxo-3-hydroxy-4-phosphobutanoate <=> O-Phospho-4-hydroxy-L-threonine. O-Phospho-4-hydroxy-L-threonine + 2-Oxoglutarate <=> 2-Oxo-3-hydroxy-4-phosphobutanoate + L-Glutamate (R05085, EC 2.6.1.52). Catalysed by phosphoserine aminotransferase: Psat1 (107148298).
  Pyridoxine phosphate => Pyridoxal phosphate. Pyridoxine phosphate + Oxygen <=> Hydrogen peroxide + Pyridoxal phosphate (R00278, EC 1.4.3.5). Catalysed by pyridoxamine 5'-phosphate oxidase: Pnpo (107160010).
  Pyridoxal => Pyridoxal phosphate. ATP + Pyridoxal <=> ADP + Pyridoxal phosphate (R00174, EC 2.7.1.35). Catalysed by pyridoxine kinase: Pdxk (107136527).
  Pyridoxal phosphate => Pyridoxal. Pyridoxal phosphate + H2O <=> Pyridoxal + Orthophosphate (R00173, EC 3.1.3.74). Catalysed by pyridoxal phosphate phosphatase PHOSPHO2: Phospho2 (107136908).
  Pyridoxal => 4-Pyridoxate. Pyridoxal + Oxygen + H2O <=> 4-Pyridoxate + Hydrogen peroxide (R01709, EC 1.2.3.1). Catalysed by aldehyde oxidase: 107138360, Aox1 (107138590), 107138591.
  Pyridoxine <=> Pyridoxal. Pyridoxine + Oxygen <=> Pyridoxal + Hydrogen peroxide (R01711, EC 1.4.3.5). Catalysed by pyridoxamine 5'-phosphate oxidase: Pnpo.
  Pyridoxine => Pyridoxine phosphate. ATP + Pyridoxine <=> ADP + Pyridoxine phosphate (R01909, EC 2.7.1.35). Catalysed by pyridoxine kinase: Pdxk.
  Pyridoxine phosphate => Pyridoxine. Pyridoxine + Orthophosphate <=> Pyridoxine phosphate + H2O (R01911, EC 3.1.3.74). Catalysed by pyridoxal phosphate phosphatase PHOSPHO2: Phospho2.
  Pyridoxamine phosphate => Pyridoxal phosphate. Pyridoxamine phosphate + H2O + Oxygen <=> Pyridoxal phosphate + Ammonia + Hydrogen peroxide (R00277, EC 1.4.3.5). Catalysed by pyridoxamine 5'-phosphate oxidase: Pnpo.
  Pyridoxamine <=> Pyridoxal. Pyridoxamine + H2O + Oxygen <=> Pyridoxal + Ammonia + Hydrogen peroxide (R01710, EC 1.4.3.5). Catalysed by pyridoxamine 5'-phosphate oxidase: Pnpo.
  Pyridoxamine => Pyridoxamine phosphate. ATP + Pyridoxamine <=> ADP + Pyridoxamine phosphate (R02493, EC 2.7.1.35). Catalysed by pyridoxine kinase: Pdxk.
  Pyridoxamine phosphate => Pyridoxamine. Pyridoxamine + Orthophosphate <=> Pyridoxamine phosphate + H2O (R02494, EC 3.1.3.74). Catalysed by pyridoxal phosphate phosphatase PHOSPHO2: Phospho2.

Compounds on the reference map, across all species
Pyridoxal phosphate; L-Glutamine; D-Ribose 5-phosphate; D-Glyceraldehyde 3-phosphate; Succinate semialdehyde; Pyridoxal; Glycolaldehyde; D-Erythrose 4-phosphate; Pyridoxine; Pyridoxamine; Pyridoxine phosphate; Pyridoxamine phosphate; 4-Pyridoxate; 4-Pyridoxolactone; 2-(Acetamidomethylene)succinate; 3-Hydroxy-2-methylpyridine-5-carboxylate; 4-Phospho-D-erythronate; 2-(Hydroxymethyl)-4-oxobutanoate; 3-Hydroxy-2-methylpyridine-4,5-dicarboxylate; 2-(Hydroxymethyl)-3-(acetamidomethylene)succinate; 3-Hydroxy-4-hydroxymethyl-2-methylpyridine-5-carboxylate; 2-Methyl-3-hydroxy-5-formylpyridine-4-carboxylate; Isopyridoxal; 5-Pyridoxolactone; 2-Oxo-3-hydroxy-4-phosphobutanoate; O-Phospho-4-hydroxy-L-threonine; 4-Hydroxy-L-threonine; 2-Amino-3-oxo-4-phosphonooxybutyrate; 3-Amino-2-oxopropyl phosphate

Related pathways
  Glycolysis / Gluconeogenesis; Pentose phosphate pathway; Glyoxylate and dicarboxylate metabolism; Butanoate metabolism; Thiamine metabolism
